One subsystem of AGORA2 Bartonella quintana RM 11, a genome-scale metabolic model of Bartonella quintana RM 11, version 2.01: 98 reactions and 8 genes.

1. 2-methylpropionyl-ACPmalonyl-[acyl-carrier-protein] C-acyltransferase (decarboxylating), EC 2.3.1.41
   2-methylpropionyl-ACP,isobutyryl-ACP + H+ + Malonyl-[acyl-carrier protein] -> 4-methyl-3-oxo-pentanoyl-ACP + acyl carrier protein + CO2  (cytosol)
   Genes: (RM11_RS02695 or RM11_RS02700 or RM11_RS02330) and RM11_RS02790

2. 4-methyl-3-oxo-pentanoyl-ACPNADP+ oxidoreductase, EC 1.1.1.100
   4-methyl-3-oxo-pentanoyl-ACP + H+ + NADPH <-> 4-methyl-3-hydroxy-pentanoyl-ACP + NADP+  (cytosol)
   Genes: RM11_RS02320

3. 3-methylbutanoyl-ACPmalonyl-[acyl-carrier-protein] C-acyltransferase (decarboxylating), EC 2.3.1.41
   3-methylbutanoyl-ACP,isovaleryl-ACP + H+ + Malonyl-[acyl-carrier protein] -> 5-methyl-3-oxo-hexanoyl-ACP + acyl carrier protein + CO2  (cytosol)
   Genes: (RM11_RS02695 or RM11_RS02700 or RM11_RS02330) and RM11_RS02790

4. 5-methyl-3-oxo-hexanoyl-ACPNADP+ oxidoreductase, EC 1.1.1.100
   5-methyl-3-oxo-hexanoyl-ACP + H+ + NADPH <-> 5-methyl-3-hydroxy-hexanoyl-ACP + NADP+  (cytosol)
   Genes: RM11_RS02320

5. 5-methyl-3-hydroxy-hexanoyl-ACP hydro-lyase, EC 4.2.1.59
   5-methyl-3-hydroxy-hexanoyl-ACP -> 5-methyl-trans-hex-2-enoyl-ACP + H2O  (cytosol)

6. 5-methyl-trans-hex-2-enoyl-ACPNAD+ oxidoreductase (A-specific), EC 1.3.1.9
   5-methyl-trans-hex-2-enoyl-ACP + H+ + NADH -> 5-methyl-hexanoyl-ACP + NAD+  (cytosol)
   Genes: RM11_RS01790 or RM11_RS00590

7. 5-methyl-hexanoyl-ACPmalonyl-[acyl-carrier-protein] C-acyltransferase (decarboxylating), EC 2.3.1.41
   5-methyl-hexanoyl-ACP + H+ + Malonyl-[acyl-carrier protein] -> 7-methyl-3-oxo-octanoyl-ACP + acyl carrier protein + CO2  (cytosol)
   Genes: (RM11_RS02330 or RM11_RS02700 or RM11_RS02695) and RM11_RS02790

8. 7-methyl-3-oxo-octanoyl-ACPNADP+ oxidoreductase, EC 1.1.1.100
   7-methyl-3-oxo-octanoyl-ACP + H+ + NADPH <-> 7-methyl-3-hydroxy-octanoyl-ACP + NADP+  (cytosol)
   Genes: RM11_RS02320

9. 7-methyl-3-hydroxy-octanoyl-ACP hydro-lyase, EC 4.2.1.59
   7-methyl-3-hydroxy-octanoyl-ACP -> 7-methyl-trans-oct-2-enoyl-ACP + H2O  (cytosol)

10. 7-methyl-trans-oct-2-enoyl-ACPNAD+ oxidoreductase (A-specific), EC 1.3.1.9
   7-methyl-trans-oct-2-enoyl-ACP + H+ + NADH -> 7-methyl-octanoyl-ACP + NAD+  (cytosol)
   Genes: RM11_RS00590 or RM11_RS01790

11. 7-methyl-octanoyl-ACPmalonyl-[acyl-carrier-protein] C-acyltransferase (decarboxylating), EC 2.3.1.41
   7-methyl-octanoyl-ACP + H+ + Malonyl-[acyl-carrier protein] -> 9-methyl-3-oxo-decanoyl-ACP + acyl carrier protein + CO2  (cytosol)
   Genes: RM11_RS02790 and (RM11_RS02700 or RM11_RS02330 or RM11_RS02695)

12. 9-methyl-3-oxo-decanoyl-ACPNADP+ oxidoreductase, EC 1.1.1.100
   9-methyl-3-oxo-decanoyl-ACP + H+ + NADPH <-> 9-methyl-3-hydroxy-decanoyl-ACP + NADP+  (cytosol)
   Genes: RM11_RS02320

13. 9-methyl-3-hydroxy-decanoyl-ACP hydro-lyase, EC 4.2.1.59
   9-methyl-3-hydroxy-decanoyl-ACP -> 9-methyl-trans-dec-2-enoyl-ACP + H2O  (cytosol)

14. 9-methyl-trans-dec-2-enoyl-ACPNAD+ oxidoreductase (A-specific), EC 1.3.1.9
   9-methyl-trans-dec-2-enoyl-ACP + H+ + NADH -> 9-methyl-decanoyl-ACP + NAD+  (cytosol)
   Genes: RM11_RS01790 or RM11_RS00590

15. 9-methyl-decanoyl-ACPmalonyl-[acyl-carrier-protein] C-acyltransferase (decarboxylating), EC 2.3.1.41
   9-methyl-decanoyl-ACP + H+ + Malonyl-[acyl-carrier protein] -> 11-methyl-3-oxo-dodecanoyl-ACP + acyl carrier protein + CO2  (cytosol)
   Genes: RM11_RS02790 and (RM11_RS02700 or RM11_RS02695 or RM11_RS02330)

16. 11-methyl-3-oxo-dodecanoyl-ACPNADP+ oxidoreductase, EC 1.1.1.100
   11-methyl-3-oxo-dodecanoyl-ACP + H+ + NADPH <-> 11-methyl-3-hydroxy-dodecanoyl-ACP + NADP+  (cytosol)
   Genes: RM11_RS02320

17. 11-methyl-3-hydroxy-dodecanoyl-ACP hydro-lyase, EC 4.2.1.59
   11-methyl-3-hydroxy-dodecanoyl-ACP -> 11-methyl-trans-dodec-2-enoyl-ACP + H2O  (cytosol)

18. 11-methyl-trans-dodec-2-enoyl-ACPNAD+ oxidoreductase (A-specific), EC 1.3.1.9
   11-methyl-trans-dodec-2-enoyl-ACP + H+ + NADH -> 11-methyl-dodecanoyl-ACP + NAD+  (cytosol)
   Genes: RM11_RS00590 or RM11_RS01790

19. 11-methyl-dodecanoyl-ACPmalonyl-[acyl-carrier-protein] C-acyltransferase (decarboxylating), EC 2.3.1.41
   11-methyl-dodecanoyl-ACP + H+ + Malonyl-[acyl-carrier protein] -> 13-methyl-3-oxo-tetra-decanoyl-ACP + acyl carrier protein + CO2  (cytosol)
   Genes: (RM11_RS02695 or RM11_RS02700 or RM11_RS02330) and RM11_RS02790

20. 13-methyl-3-oxo-tetra-decanoyl-ACPNADP+ oxidoreductase, EC 1.1.1.100
   13-methyl-3-oxo-tetra-decanoyl-ACP + H+ + NADPH <-> 13-methyl-3-hydroxy-tetra-decanoyl-ACP + NADP+  (cytosol)
   Genes: RM11_RS02320

21. 13-methyl-3-hydroxy-tetra-decanoyl-ACP hydro-lyase, EC 4.2.1.59
   13-methyl-3-hydroxy-tetra-decanoyl-ACP -> 13-methyl-trans-tetra-dec-2-enoyl-ACP + H2O  (cytosol)

22. 13-methyl-trans-tetra-dec-2-enoyl-ACPNAD+ oxidoreductase (A-specific), EC 1.3.1.9
   13-methyl-trans-tetra-dec-2-enoyl-ACP + H+ + NADH -> 13-methyl-tetra-decanoyl-ACP + NAD+  (cytosol)
   Genes: RM11_RS01790 or RM11_RS00590

23. 13-methyl-tetra-decanoyl-ACPmalonyl-[acyl-carrier-protein] C-acyltransferase (decarboxylating), EC 2.3.1.41
   13-methyl-tetra-decanoyl-ACP + H+ + Malonyl-[acyl-carrier protein] -> 15-methyl-3-oxo-hexa-decanoyl-ACP + acyl carrier protein + CO2  (cytosol)
   Genes: RM11_RS02790 and (RM11_RS02330 or RM11_RS02700 or RM11_RS02695)

24. 15-methyl-3-oxo-hexa-decanoyl-ACPNADP+ oxidoreductase, EC 1.1.1.100
   15-methyl-3-oxo-hexa-decanoyl-ACP + H+ + NADPH <-> 15-methyl-3-hydroxy-hexa-decanoyl-ACP + NADP+  (cytosol)
   Genes: RM11_RS02320

25. 15-methyl-3-hydroxy-hexa-decanoyl-ACP hydro-lyase, EC 4.2.1.59
   15-methyl-3-hydroxy-hexa-decanoyl-ACP -> 15-methyl-trans-hexa-dec-2-enoyl-ACP + H2O  (cytosol)

26. 15-methyl-trans-hexa-dec-2-enoyl-ACPNAD+ oxidoreductase (A-specific), EC 1.3.1.9
   15-methyl-trans-hexa-dec-2-enoyl-ACP + H+ + NADH -> 15-methyl-hexa-decanoyl-ACP + NAD+  (cytosol)
   Genes: RM11_RS01790 or RM11_RS00590

27. 4-methyl-3-oxo-hexanoyl-ACPmalonyl-[acyl-carrier-protein] C-acyltransferase (decarboxylating), EC 2.3.1.41
   2-methylbutanoyl-ACP,2-methylbutyryl-ACP + H+ + Malonyl-[acyl-carrier protein] -> 4-methyl-3-oxo-hexanoyl-ACP + acyl carrier protein + CO2  (cytosol)
   Genes: (RM11_RS02330 or RM11_RS02700 or RM11_RS02695) and RM11_RS02790

28. 4-methyl-3-oxo-hexanoyl-ACPNADP+ oxidoreductase, EC 1.1.1.100
   4-methyl-3-oxo-hexanoyl-ACP + H+ + NADPH <-> 4-methyl-3-hydroxy-hexanoyl-ACP + NADP+  (cytosol)
   Genes: RM11_RS02320

29. 4-methyl-3-hydroxy-hexanoyl-ACP hydro-lyase, EC 4.2.1.59
   4-methyl-3-hydroxy-hexanoyl-ACP -> 4-methyl-trans-hex-2-enoyl-ACP + H2O  (cytosol)

30. 4-methyl-trans-hex-2-enoyl-ACPNAD+ oxidoreductase (A-specific), EC 1.3.1.9
   4-methyl-trans-hex-2-enoyl-ACP + H+ + NADH -> 4-methyl-hexanoyl-ACP + NAD+  (cytosol)
   Genes: RM11_RS01790 or RM11_RS00590

31. 4-methyl-hexanoyl-ACPmalonyl-[acyl-carrier-protein] C-acyltransferase (decarboxylating), EC 2.3.1.41
   4-methyl-hexanoyl-ACP + H+ + Malonyl-[acyl-carrier protein] -> 6-methyl-3-oxo-octanoyl-ACP + acyl carrier protein + CO2  (cytosol)
   Genes: RM11_RS02790 and (RM11_RS02695 or RM11_RS02700 or RM11_RS02330)

32. 6-methyl-3-oxo-octanoyl-ACPNADP+ oxidoreductase, EC 1.1.1.100
   6-methyl-3-oxo-octanoyl-ACP + H+ + NADPH <-> 6-methyl-3-hydroxy-octanoyl-ACP + NADP+  (cytosol)
   Genes: RM11_RS02320

33. 6-methyl-3-hydroxy-octanoyl-ACP hydro-lyase, EC 4.2.1.59
   6-methyl-3-hydroxy-octanoyl-ACP -> 6-methyl-trans-oct-2-enoyl-ACP + H2O  (cytosol)

34. 6-methyl-trans-oct-2-enoyl-ACPNAD+ oxidoreductase (A-specific), EC 1.3.1.9
   6-methyl-trans-oct-2-enoyl-ACP + H+ + NADH -> 6-methyl-octanoyl-ACP + NAD+  (cytosol)
   Genes: RM11_RS01790 or RM11_RS00590

35. 6-methyl-octanoyl-ACPmalonyl-[acyl-carrier-protein] C-acyltransferase (decarboxylating), EC 2.3.1.41
   6-methyl-octanoyl-ACP + H+ + Malonyl-[acyl-carrier protein] -> 8-methyl-3-oxo-decanoyl-ACP + acyl carrier protein + CO2  (cytosol)
   Genes: (RM11_RS02700 or RM11_RS02695 or RM11_RS02330) and RM11_RS02790

36. 8-methyl-3-oxo-decanoyl-ACPNADP+ oxidoreductase, EC 1.1.1.100
   8-methyl-3-oxo-decanoyl-ACP + H+ + NADPH <-> 8-methyl-3-hydroxy-decanoyl-ACP + NADP+  (cytosol)
   Genes: RM11_RS02320

37. 8-methyl-3-hydroxy-decanoyl-ACP hydro-lyase, EC 4.2.1.59
   8-methyl-3-hydroxy-decanoyl-ACP -> 8-methyl-trans-dec-2-enoyl-ACP + H2O  (cytosol)

38. 8-methyl-trans-dec-2-enoyl-ACPNAD+ oxidoreductase (A-specific), EC 1.3.1.9
   8-methyl-trans-dec-2-enoyl-ACP + H+ + NADH -> 8-methyl-decanoyl-ACP + NAD+  (cytosol)
   Genes: RM11_RS01790 or RM11_RS00590

39. 8-methyl-decanoyl-ACPmalonyl-[acyl-carrier-protein] C-acyltransferase (decarboxylating), EC 2.3.1.41
   8-methyl-decanoyl-ACP + H+ + Malonyl-[acyl-carrier protein] -> 10-methyl-3-oxo-dodecanoyl-ACP + acyl carrier protein + CO2  (cytosol)
   Genes: (RM11_RS02330 or RM11_RS02700 or RM11_RS02695) and RM11_RS02790

40. 10-methyl-3-oxo-dodecanoyl-ACPNADP+ oxidoreductase, EC 1.1.1.100
   10-methyl-3-oxo-dodecanoyl-ACP + H+ + NADPH <-> 10-methyl-3-hydroxy-dodecanoyl-ACP + NADP+  (cytosol)
   Genes: RM11_RS02320

41. 10-methyl-3-hydroxy-dodecanoyl-ACP hydro-lyase, EC 4.2.1.59
   10-methyl-3-hydroxy-dodecanoyl-ACP -> 10-methyl-trans-dodec-2-enoyl-ACP + H2O  (cytosol)

42. 10-methyl-trans-dodec-2-enoyl-ACPNAD+ oxidoreductase (A-specific), EC 1.3.1.9
   10-methyl-trans-dodec-2-enoyl-ACP + H+ + NADH -> 10-methyl-dodecanoyl-ACP + NAD+  (cytosol)
   Genes: RM11_RS00590 or RM11_RS01790

43. 10-methyl-dodecanoyl-ACPmalonyl-[acyl-carrier-protein] C-acyltransferase (decarboxylating), EC 2.3.1.41
   10-methyl-dodecanoyl-ACP + H+ + Malonyl-[acyl-carrier protein] -> 12-methyl-3-oxo-tetra-decanoyl-ACP + acyl carrier protein + CO2  (cytosol)
   Genes: RM11_RS02790 and (RM11_RS02330 or RM11_RS02700 or RM11_RS02695)

44. 12-methyl-3-oxo-tetra-decanoyl-ACPNADP+ oxidoreductase, EC 1.1.1.100
   12-methyl-3-oxo-tetra-decanoyl-ACP + H+ + NADPH <-> 12-methyl-3-hydroxy-tetra-decanoyl-ACP + NADP+  (cytosol)
   Genes: RM11_RS02320

45. 12-methyl-3-hydroxy-tetra-decanoyl-ACP hydro-lyase, EC 4.2.1.59
   12-methyl-3-hydroxy-tetra-decanoyl-ACP -> 12-methyl-trans-tetra-dec-2-enoyl-ACP + H2O  (cytosol)

46. 12-methyl-trans-tetra-dec-2-enoyl-ACPNAD+ oxidoreductase (A-specific), EC 1.3.1.9
   12-methyl-trans-tetra-dec-2-enoyl-ACP + H+ + NADH -> 12-methyl-tetra-decanoyl-ACP + NAD+  (cytosol)
   Genes: RM11_RS00590 or RM11_RS01790

47. 12-methyl-tetra-decanoyl-ACPmalonyl-[acyl-carrier-protein] C-acyltransferase (decarboxylating), EC 2.3.1.41
   12-methyl-tetra-decanoyl-ACP + H+ + Malonyl-[acyl-carrier protein] -> 14-methyl-3-oxo-hexa-decanoyl-ACP + acyl carrier protein + CO2  (cytosol)
   Genes: RM11_RS02790 and (RM11_RS02700 or RM11_RS02330 or RM11_RS02695)

48. 14-methyl-3-oxo-hexa-decanoyl-ACPNADP+ oxidoreductase, EC 1.1.1.100
   14-methyl-3-oxo-hexa-decanoyl-ACP + H+ + NADPH <-> 14-methyl-3-hydroxy-hexa-decanoyl-ACP + NADP+  (cytosol)
   Genes: RM11_RS02320

49. 14-methyl-3-hydroxy-hexa-decanoyl-ACP hydro-lyase, EC 4.2.1.59
   14-methyl-3-hydroxy-hexa-decanoyl-ACP -> 14-methyl-trans-hexa-dec-2-enoyl-ACP + H2O  (cytosol)

50. 14-methyl-trans-hexa-dec-2-enoyl-ACPNAD+ oxidoreductase (A-specific), EC 1.3.1.9
   14-methyl-trans-hexa-dec-2-enoyl-ACP + H+ + NADH -> 14-methyl-hexa-decanoyl-ACP + NAD+  (cytosol)
   Genes: RM11_RS00590 or RM11_RS01790

51. 10-methyl-trans-undec-2-enoyl-ACPNAD+ oxidoreductase (A-specific), EC 1.3.1.9
   10-methyl-trans-undec-2-enoyl-ACP + H+ + NADH -> 10-methyl-undecanoyl-ACP + NAD+  (cytosol)
   Genes: RM11_RS00590 or RM11_RS01790

52. 10-methyl-undecanoyl-ACPmalonyl-[acyl-carrier-protein] C-acyltransferase (decarboxylating), EC 2.3.1.41
   10-methyl-undecanoyl-ACP + H+ + Malonyl-[acyl-carrier protein] -> 12-methyl-3-oxo-tridecanoyl-ACP + acyl carrier protein + CO2  (cytosol)
   Genes: RM11_RS02790 and (RM11_RS02695 or RM11_RS02700 or RM11_RS02330)

53. 12-methyl-3-oxo-tridecanoyl-ACPNADP+ oxidoreductase, EC 1.1.1.100
   12-methyl-3-oxo-tridecanoyl-ACP + H+ + NADPH <-> 12-methyl-3-hydroxy-tridecanoyl-ACP + NADP+  (cytosol)
   Genes: RM11_RS02320

54. 12-methyl-trans-tridec-2-enoyl-ACPNAD+ oxidoreductase (A-specific), EC 1.3.1.9
   12-methyl-trans-tridec-2-enoyl-ACP + H+ + NADH -> 12-methyl-tridecanoyl-ACP + NAD+  (cytosol)
   Genes: RM11_RS00590 or RM11_RS01790

55. 12-methyl-tridecanoyl-ACPmalonyl-[acyl-carrier-protein] C-acyltransferase (decarboxylating), EC 2.3.1.41
   12-methyl-tridecanoyl-ACP + H+ + Malonyl-[acyl-carrier protein] -> 14-methyl-3-oxo-pentadecanoyl-ACP + acyl carrier protein + CO2  (cytosol)
   Genes: (RM11_RS02700 or RM11_RS02330 or RM11_RS02695) and RM11_RS02790

56. 14-methyl-3-oxo-pentadecanoyl-ACPNADP+ oxidoreductase, EC 1.1.1.100
   14-methyl-3-oxo-pentadecanoyl-ACP + H+ + NADPH <-> 14-methyl-3-hydroxy-pentadecanoyl-ACP + NADP+  (cytosol)
   Genes: RM11_RS02320

57. 14-methyl-trans-pentadec-2-enoyl-ACPNAD+ oxidoreductase (A-specific), EC 1.3.1.9
   14-methyl-trans-pentadec-2-enoyl-ACP + H+ + NADH -> 14-methyl-pentadecanoyl-ACP + NAD+  (cytosol)
   Genes: RM11_RS01790 or RM11_RS00590

58. 4-methyl-trans-pent-2-enoyl-ACPNAD+ oxidoreductase (A-specific), EC 1.3.1.9
   4-methyl-trans-pent-2-enoyl-ACP + H+ + NADH -> 4-methyl-pentanoyl-ACP + NAD+  (cytosol)
   Genes: RM11_RS00590 or RM11_RS01790

59. 4-methyl-pentanoyl-ACPmalonyl-[acyl-carrier-protein] C-acyltransferase (decarboxylating), EC 2.3.1.41
   4-methyl-pentanoyl-ACP + H+ + Malonyl-[acyl-carrier protein] -> 6-methyl-3-oxo-heptanoyl-ACP + acyl carrier protein + CO2  (cytosol)
   Genes: RM11_RS02790 and (RM11_RS02700 or RM11_RS02695 or RM11_RS02330)

60. 6-methyl-3-oxo-heptanoyl-ACPNADP+ oxidoreductase, EC 1.1.1.100
   6-methyl-3-oxo-heptanoyl-ACP + H+ + NADPH <-> 6-methyl-3-hydroxy-heptanoyl-ACP + NADP+  (cytosol)
   Genes: RM11_RS02320

61. 6-methyl-trans-hept-2-enoyl-ACPNAD+ oxidoreductase (A-specific), EC 1.3.1.9
   6-methyl-trans-hept-2-enoyl-ACP + H+ + NADH -> 6-methyl-heptanoyl-ACP + NAD+  (cytosol)
   Genes: RM11_RS00590 or RM11_RS01790

62. 6-methyl-heptanoyl-ACPmalonyl-[acyl-carrier-protein] C-acyltransferase (decarboxylating), EC 2.3.1.41
   6-methyl-heptanoyl-ACP + H+ + Malonyl-[acyl-carrier protein] -> 8-methyl-3-oxo-nonanoyl-ACP + acyl carrier protein + CO2  (cytosol)
   Genes: RM11_RS02790 and (RM11_RS02330 or RM11_RS02700 or RM11_RS02695)

63. 8-methyl-3-oxo-nonanoyl-ACPNADP+ oxidoreductase, EC 1.1.1.100
   8-methyl-3-oxo-nonanoyl-ACP + H+ + NADPH <-> 8-methyl-3-hydroxy-nonanoyl-ACP + NADP+  (cytosol)
   Genes: RM11_RS02320

64. 8-methyl-trans-non-2-enoyl-ACPNAD+ oxidoreductase (A-specific), EC 1.3.1.9
   8-methyl-trans-non-2-enoyl-ACP + H+ + NADH -> 8-methyl-nonanoyl-ACP + NAD+  (cytosol)
   Genes: RM11_RS00590 or RM11_RS01790

65. 8-methyl-nonanoyl-ACPmalonyl-[acyl-carrier-protein] C-acyltransferase (decarboxylating), EC 2.3.1.41
   8-methyl-nonanoyl-ACP + H+ + Malonyl-[acyl-carrier protein] -> 10-methyl-3-oxo-undecanoyl-ACP + acyl carrier protein + CO2  (cytosol)
   Genes: RM11_RS02790 and (RM11_RS02695 or RM11_RS02700 or RM11_RS02330)

66. 10-methyl-3-oxo-undecanoyl-ACPNADP+ oxidoreductase, EC 1.1.1.100
   10-methyl-3-oxo-undecanoyl-ACP + H+ + NADPH <-> 10-methyl-3-hydroxy-undecanoyl-ACP + NADP+  (cytosol)
   Genes: RM11_RS02320

67. beta-ketoacyl-ACP synthase, EC 2.3.1.41
   Acetyl-ACP + H+ + Malonyl-[acyl-carrier protein] -> acyl carrier protein + Acetoacetyl-ACP + CO2  (cytosol)
   Genes: ((RM11_RS02700 or RM11_RS02695 or RM11_RS02330) and RM11_RS02790) or RM11_RS00595

68. 3-oxoacyl-[acyl-carrier-protein] reductase (n-C4:0), EC 1.1.1.100
   Acetoacetyl-ACP + H+ + NADPH <-> (3R)-3-Hydroxyacyl-[acyl-carrier protein] + NADP+  (cytosol)
   Genes: RM11_RS02320

69. 3-hydroxyacyl-[acyl-carrier-protein] dehydratase (n-C4:0), EC 4.2.1.59
   (3R)-3-Hydroxyacyl-[acyl-carrier protein] -> But-2-enoyl-[acyl-carrier protein] + H2O  (cytosol)

70. enoyl-[acyl-carrier-protein] reductase (NADH) (n-C4:0), EC 1.3.1.9
   But-2-enoyl-[acyl-carrier protein] + H+ + NADH -> Butyryl-ACP (n-C4:0ACP) + NAD+  (cytosol)
   Genes: RM11_RS01790 or RM11_RS00590

71. 3-oxoacyl-[acyl-carrier-protein] synthase (n-C6:0), EC 2.3.1.41
   Butyryl-ACP (n-C4:0ACP) + H+ + Malonyl-[acyl-carrier protein] -> 3-Oxohexanoyl-[acyl-carrier protein] + acyl carrier protein + CO2  (cytosol)
   Genes: ((RM11_RS02700 or RM11_RS02695 or RM11_RS02330) and RM11_RS02790) or RM11_RS00595

72. 3-oxoacyl-[acyl-carrier-protein] reductase (n-C6:0), EC 1.1.1.100
   3-Oxohexanoyl-[acyl-carrier protein] + H+ + NADPH <-> (R)-3-Hydroxyhexanoyl-[acyl-carrier protein] + NADP+  (cytosol)
   Genes: RM11_RS02320

73. 3-hydroxyacyl-[acyl-carrier-protein] dehydratase (n-C6:0), EC 4.2.1.59
   (R)-3-Hydroxyhexanoyl-[acyl-carrier protein] -> H2O + trans-Hex-2-enoyl-[acyl-carrier protein]  (cytosol)

74. enoyl-[acyl-carrier-protein] reductase (NADH) (n-C6:0), EC 1.3.1.9
   H+ + NADH + trans-Hex-2-enoyl-[acyl-carrier protein] -> Hexanoyl-ACP (n-C6:0ACP) + NAD+  (cytosol)
   Genes: RM11_RS01790 or RM11_RS00590

75. 3-oxoacyl-[acyl-carrier-protein] synthase (n-C8:0), EC 2.3.1.41
   H+ + Hexanoyl-ACP (n-C6:0ACP) + Malonyl-[acyl-carrier protein] -> 3-Oxooctanoyl-[acyl-carrier protein] + acyl carrier protein + CO2  (cytosol)
   Genes: (RM11_RS02790 and (RM11_RS02330 or RM11_RS02700 or RM11_RS02695)) or RM11_RS00595

76. 3-oxoacyl-[acyl-carrier-protein] reductase (n-C8:0), EC 1.1.1.100
   3-Oxooctanoyl-[acyl-carrier protein] + H+ + NADPH <-> (R)-3-Hydroxyoctanoyl-[acyl-carrier protein] + NADP+  (cytosol)
   Genes: RM11_RS02320

77. 3-hydroxyacyl-[acyl-carrier-protein] dehydratase (n-C8:0), EC 4.2.1.59
   (R)-3-Hydroxyoctanoyl-[acyl-carrier protein] -> H2O + trans-Oct-2-enoyl-[acyl-carrier protein]  (cytosol)

78. enoyl-[acyl-carrier-protein] reductase (NADH) (n-C8:0), EC 1.3.1.9
   H+ + NADH + trans-Oct-2-enoyl-[acyl-carrier protein] -> NAD+ + Octanoyl-ACP (n-C8:0ACP)  (cytosol)
   Genes: RM11_RS00590 or RM11_RS01790

79. 3-oxoacyl-[acyl-carrier-protein] synthase (n-C10:0), EC 2.3.1.41
   H+ + Malonyl-[acyl-carrier protein] + Octanoyl-ACP (n-C8:0ACP) -> 3-Oxodecanoyl-[acyl-carrier protein] + acyl carrier protein + CO2  (cytosol)
   Genes: ((RM11_RS02330 or RM11_RS02700 or RM11_RS02695) and RM11_RS02790) or RM11_RS00595

80. 3-oxoacyl-[acyl-carrier-protein] reductase (n-C10:0), EC 1.1.1.100
   3-Oxodecanoyl-[acyl-carrier protein] + H+ + NADPH <-> (R)-3-Hydroxydecanoyl-[acyl-carrier protein] + NADP+  (cytosol)
   Genes: RM11_RS02320

81. 3-hydroxyacyl-[acyl-carrier-protein] dehydratase (n-C10:0), EC 4.2.1.59
   (R)-3-Hydroxydecanoyl-[acyl-carrier protein] -> H2O + trans-Dec-2-enoyl-[acyl-carrier protein]  (cytosol)

82. enoyl-[acyl-carrier-protein] reductase (NADH) (n-C10:0), EC 1.3.1.9
   H+ + NADH + trans-Dec-2-enoyl-[acyl-carrier protein] -> Decanoyl-ACP (n-C10:0ACP) + NAD+  (cytosol)
   Genes: RM11_RS00590 or RM11_RS01790

83. 3-oxoacyl-[acyl-carrier-protein] synthase (n-C12:0), EC 2.3.1.41
   Decanoyl-ACP (n-C10:0ACP) + H+ + Malonyl-[acyl-carrier protein] -> 3-Oxododecanoyl-[acyl-carrier protein] + acyl carrier protein + CO2  (cytosol)
   Genes: (RM11_RS02790 and (RM11_RS02695 or RM11_RS02700 or RM11_RS02330)) or RM11_RS00595

84. 3-oxoacyl-[acyl-carrier-protein] reductase (n-C12:0), EC 1.1.1.100
   3-Oxododecanoyl-[acyl-carrier protein] + H+ + NADPH <-> (R)-3-Hydroxydodecanoyl-[acyl-carrier protein] + NADP+  (cytosol)
   Genes: RM11_RS02320

85. 3-hydroxyacyl-[acyl-carrier-protein] dehydratase (n-C12:0), EC 4.2.1.59
   (R)-3-Hydroxydodecanoyl-[acyl-carrier protein] -> H2O + trans-Dodec-2-enoyl-[acyl-carrier protein]  (cytosol)

86. enoyl-[acyl-carrier-protein] reductase (NADH) (n-C12:0), EC 1.3.1.9
   H+ + NADH + trans-Dodec-2-enoyl-[acyl-carrier protein] -> Dodecanoyl-ACP (n-C12:0ACP) + NAD+  (cytosol)
   Genes: RM11_RS00590 or RM11_RS01790

87. 3-oxoacyl-[acyl-carrier-protein] synthase (n-C14:0), EC 2.3.1.41
   Dodecanoyl-ACP (n-C12:0ACP) + H+ + Malonyl-[acyl-carrier protein] -> 3-Oxotetradecanoyl-[acyl-carrier protein] + acyl carrier protein + CO2  (cytosol)
   Genes: (RM11_RS02790 and (RM11_RS02330 or RM11_RS02700 or RM11_RS02695)) or RM11_RS00595

88. 3-oxoacyl-[acyl-carrier-protein] reductase (n-C14:0), EC 1.1.1.100
   3-Oxotetradecanoyl-[acyl-carrier protein] + H+ + NADPH <-> (R)-3-Hydroxytetradecanoyl-[acyl-carrier protein] + NADP+  (cytosol)
   Genes: RM11_RS02320

89. 3-hydroxyacyl-[acyl-carrier-protein] dehydratase (n-C14:0), EC 4.2.1.59
   (R)-3-Hydroxytetradecanoyl-[acyl-carrier protein] -> H2O + trans-Tetradec-2-enoyl-[acyl-carrier protein]  (cytosol)

90. enoyl-[acyl-carrier-protein] reductase (NADH) (n-C14:0), EC 1.3.1.9
   H+ + NADH + trans-Tetradec-2-enoyl-[acyl-carrier protein] -> Myristoyl-ACP (n-C14:0ACP) + NAD+  (cytosol)
   Genes: RM11_RS00590 or RM11_RS01790

91. 3-oxoacyl-[acyl-carrier-protein] synthase (n-C16:0), EC 2.3.1.41
   H+ + Malonyl-[acyl-carrier protein] + Myristoyl-ACP (n-C14:0ACP) -> 3-Oxohexadecanoyl-[acyl-carrier protein] + acyl carrier protein + CO2  (cytosol)
   Genes: ((RM11_RS02700 or RM11_RS02330 or RM11_RS02695) and RM11_RS02790) or RM11_RS00595

92. 3-oxoacyl-[acyl-carrier-protein] reductase (n-C16:0), EC 1.1.1.100
   3-Oxohexadecanoyl-[acyl-carrier protein] + H+ + NADPH <-> R-3-hydroxypalmitoyl-[acyl-carrier protein] + NADP+  (cytosol)
   Genes: RM11_RS02320

93. 3-hydroxyacyl-[acyl-carrier-protein] dehydratase (n-C16:0), EC 4.2.1.59
   R-3-hydroxypalmitoyl-[acyl-carrier protein] -> H2O + trans-Hexadec-2-enoyl-[acyl-carrier protein]  (cytosol)

94. enoyl-[acyl-carrier-protein] reductase (NADH) (n-C16:0), EC 1.3.1.9
   H+ + NADH + trans-Hexadec-2-enoyl-[acyl-carrier protein] -> NAD+ + Palmitoyl-ACP (n-C16:0ACP)  (cytosol)
   Genes: RM11_RS01790 or RM11_RS00590

95. 3-oxoacyl-[acyl-carrier-protein] synthase (n-C18:0), EC 2.3.1.41
   H+ + Malonyl-[acyl-carrier protein] + Palmitoyl-ACP (n-C16:0ACP) -> 3-Oxooctadecanoyl-[acyl-carrier protein] + acyl carrier protein + CO2  (cytosol)
   Genes: RM11_RS02790 and (RM11_RS02700 or RM11_RS02330 or RM11_RS02695)

96. 3-oxoacyl-[acyl-carrier-protein] reductase (n-C18:0), EC 1.1.1.100
   3-Oxooctadecanoyl-[acyl-carrier protein] + H+ + NADPH <-> (R)-3-Hydroxyoctadecanoyl-[acyl-carrier protein] + NADP+  (cytosol)
   Genes: RM11_RS02320

97. 3-hydroxyacyl-[acyl-carrier-protein] dehydratase (n-C18:0), EC 4.2.1.59
   (R)-3-Hydroxyoctadecanoyl-[acyl-carrier protein] -> H2O + trans-octadec-2-enoyl-[acyl-carrier protein]  (cytosol)

98. enoyl-[acyl-carrier-protein] reductase (NADH) (n-C18:0), EC 1.3.1.9
   H+ + NADH + trans-octadec-2-enoyl-[acyl-carrier protein] -> NAD+ + Octadecanoyl-ACP (n-C18:0ACP)  (cytosol)
   Genes: RM11_RS01790 or RM11_RS00590

Subsystem: Fatty acid synthesis